Beta-alanine biosynthesis in Glareola pratincola

Class: Amino-acid biosynthesis. Proteins placed by automatic annotation (unreviewed entries).

Member: dihydropyrimidine dehydrogenase (NADP(+)) (EC 1.3.1.2). Genes: Dpyd (GLAPRA_R03506, A0A7L4LQH1)
  5,6-dihydrothymine + NADP(+) = thymine + NADPH + H(+) [RHEA:58284]
  5,6-dihydrouracil + NADP(+) = uracil + NADPH + H(+) [RHEA:18093]
